Organism: Alkalicaulis satelles. Proteins placed by automatic annotation (unreviewed entries).

Sub-pathway: chorismate from D-erythrose 4-phosphate and phosphoenolpyruvate
Step 2 of 7: 3-dehydroquinate synthase (EC 4.2.3.4). Genes: aroB (F1654_09465, A0A5M6ZGV7)
  7-phospho-2-dehydro-3-deoxy-D-arabino-heptonate = 3-dehydroquinate + phosphate [RHEA:21968]
Step 3 of 7: 3-dehydroquinate dehydratase (EC 4.2.1.10). Genes: aroQ (F1654_12695, A0A5M6ZCY5)
  3-dehydroquinate = 3-dehydroshikimate + H2O [RHEA:21096]
Step 4 of 7: shikimate dehydrogenase (NADP(+)) (EC 1.1.1.25). Genes: aroE (F1654_08505, A0A5M6ZGI7)
  shikimate + NADP(+) = 3-dehydroshikimate + NADPH + H(+) [RHEA:17737]
Step 5 of 7: shikimate kinase (EC 2.7.1.71). Genes: aroK (F1654_09460, A0A5M6ZGW0)
  shikimate + ATP = 3-phosphoshikimate + ADP + H(+) [RHEA:13121]
Step 6 of 7: 3-phosphoshikimate 1-carboxyvinyltransferase (EC 2.5.1.19). Genes: aroA (F1654_09415, A0A5M6ZIH4)
  3-phosphoshikimate + phosphoenolpyruvate = 5-O-(1-carboxyvinyl)-3-phosphoshikimate + phosphate [RHEA:21256]
Step 7 of 7: chorismate synthase (EC 4.2.3.5). Genes: aroC (F1654_00655, A0A5M6ZLD5)
  5-O-(1-carboxyvinyl)-3-phosphoshikimate = chorismate + phosphate [RHEA:21020]

Pathway: chorismate biosynthesis (metabolic intermediate biosynthesis) in Alkalicaulis satelles.
